Organism: Wolinella succinogenes DSM 1740. Proteins placed by automatic annotation (unreviewed entries).

Sub-pathway: (S)-dihydroorotate from bicarbonate
Step 1 of 3: carbamoyl-phosphate synthase (glutamine-hydrolyzing) (EC 6.3.5.5); glutaminase (EC 3.5.1.2). Genes: CARA (WS2050, Q7M7W0)
  hydrogencarbonate + L-glutamine + 2 ATP + H2O = carbamoyl phosphate + L-glutamate + 2 ADP + phosphate + 2 H(+) [RHEA:18633]
  L-glutamine + H2O = L-glutamate + NH4(+) [RHEA:15889]
Step 1 of 3: carbamoyl-phosphate synthase (glutamine-hydrolyzing) (EC 6.3.5.5); carbamoyl-phosphate synthase (ammonia) (EC 6.3.4.16). Genes: CARB (WS2147, Q7M7Q7)
  hydrogencarbonate + L-glutamine + 2 ATP + H2O = carbamoyl phosphate + L-glutamate + 2 ADP + phosphate + 2 H(+) [RHEA:18633]
  hydrogencarbonate + NH4(+) + 2 ATP = carbamoyl phosphate + 2 ADP + phosphate + 2 H(+) [RHEA:18029]
Step 3 of 3: dihydroorotase (EC 3.5.2.3). Genes: PYRC (WS2002, Q7M7Y5)
  (S)-dihydroorotate + H2O = N-carbamoyl-L-aspartate + H(+) [RHEA:24296]

Sub-pathway: orotate from (S)-dihydroorotate (quinone route)
Step 1 of 1: dihydroorotate dehydrogenase (quinone) (EC 1.3.5.2). Genes: PYRD (WS2219, Q7M7L8)
  (S)-dihydroorotate + a quinone = orotate + a quinol [RHEA:30187]

Pathway: UMP biosynthesis via de novo pathway (pyrimidine metabolism) in Wolinella succinogenes DSM 1740.
